Organism: Eragrostis curvula

Inferred computationally, by protein orthology, from the curated rice pathway; names of forms and residue numbers follow that pathway's proteins.

Steps (the source gives no order; links and order are inferred where one step's product is used by another):

Step 1: Influx of Al3+
Inputs: Al3+ [extracellular region]
Outputs: Al3+ [cytosol]
Catalysed by: Homologues of Nrat1 [plasma membrane], aluminum ion transmembrane transporter activity
Where:
  Al3+ = aluminium(3+)
  Homologues of Nrat1 = any of EJB05_25350, EJB05_25349
Leads to: step 2

Step 2: Sequesteration of Al
Inputs: Al3+ [cytosol]
Outputs: Al3+ [plant-type vacuole lumen]
Catalysed by: Homologues of ALS1 [plant-type vacuole membrane], ABC-type transporter activity
Where:
  Homologues of ALS1 = any of EJB05_56871, EJB05_04437

Step 3: Efflux of UDP-Glucose
Inputs: UDP-Glc [cytosol]
Outputs: UDP-Glc [extracellular region]
Catalysed by: STAR1:STAR2 [plasma membrane], UDP-glucose transmembrane transporter activity
Where:
  UDP-Glc = UDP-alpha-D-glucose(2-)
  STAR1:STAR2 = complex of EJB05_41133, Homologues of STAR2
  Homologues of STAR2 = any of EJB05_34196, EJB05_34195

Step 4: Influx of Mg++
Inputs: Mg2+ [extracellular region]
Outputs: Mg2+ [cytosol]
Catalysed by: EJB05_18318 [plasma membrane], magnesium ion transmembrane transporter activity

Step 5: Efflux of citrate
Inputs: CIT [cytosol]
Outputs: CIT [extracellular region]
Catalysed by: EJB05_22387 [plasma membrane], citrate transmembrane transporter activity
Where:
  CIT = citrate(3-)

Participating genes (9): EJB05_04437, EJB05_18318, EJB05_22387, EJB05_25349, EJB05_25350, EJB05_34195, EJB05_34196, EJB05_41133, EJB05_56871

Pathway: Response to Aluminum stress
Plant Reactome R-ECU-9639136; GO: response to aluminum ion (GO:0010044)

Parent pathway: Response to heavy metals